# Solute transport > carrier-mediated transport > choline transporter (CHER/CTL1)

Organism: Medicago truncatula
Source: MapMan bin assignment (PLAZA 5.0)

Genes assigned to this bin (2):
- Medtr2g079490
- Medtr8g059125

Identifier: 24.2.25
Parent bin: Solute transport > carrier-mediated transport
